FAD biosynthesis in Mobilicoccus pelagius NBRC 104925

Class: Cofactor biosynthesis. Proteins placed by automatic annotation (unreviewed entries).

Sub-pathway: FAD from FMN
Step 1 of 1: FAD synthase (EC 2.7.7.2); riboflavin kinase (EC 2.7.1.26). Genes: ribC (MOPEL_032_00640, H5UQL4)
  FMN + ATP + H(+) = FAD + diphosphate [RHEA:17237]
  riboflavin + ATP = FMN + ADP + H(+) [RHEA:14357]
